Fructose and mannose metabolism in Pigmentibacter ruber
Subsystem of 2683196.3 (emmamglass/ProbioticsAndWomensHealth), a genome-scale metabolic model of Pigmentibacter ruber. It holds 9 reactions and 14 genes.
The model file names no subsystems; reactions are grouped by the subsystem or pathway that their identifiers have in BiGG, VMH, KEGG or MetaCyc, so a group may be only a fragment of its pathway.
Identifiers like pcay:FRD00_24375 are KEGG genes, often of other species, which seem to stand in for this genome's matching genes.

reaction | equation | compartment | EC | gene rule | PMID
rxn08113_c: D-Allose-6-Phosphate Aldose-Ketose-Isomerase | D-Allose 6-phosphate ⇌ Allulose 6-phosphate | cytosol | 5.3.1.- | pcay:FRD00_24375 or sbf:JCM31447_06460 | -
rxn33633_c: Mannose-1-Phosphate Guanylyltransferase | D-Mannose1-phosphate + GTP → GDP-mannose + PPi | cytosol | 2.7.7.13 | sbf:JCM31447_00750 or sbf:JCM31447_19920 or acit:HPK19_01300 | -
rxn00634_c: D-Glucitol:NAD+ 2-oxidoreductase | Sorbitol + NAD ⇌ NADH + H+ + D-Fructose | cytosol | 1.1.1.124, 1.1.1.138, 1.1.1.14 | ttm:Tthe_1732 or ccz:CCALI_02349 | -
rxn32658_c: ATP:D-fructose 6-phosphotransferase | D-Fructose + ATP ⇌ 6-O-phosphonato-beta-D-fructofuranose + ADP + H+ | cytosol | 2.7.1.1, 2.7.1.4 | bme:BMEI1779 or pph:Ppha_2919 | -
rxn15298_c: Diphosphate:Beta-D-Fructose-6-Phosphate 1-Phosphotransferase | PPi + 6-O-phosphonato-beta-D-fructofuranose ⇌ 1,6-di-O-phosphonato-beta-D-fructofuranose + Phosphate + H+ | cytosol | 2.7.1.90 | sbf:JCM31447_19590 | -
rxn32684_c: D-mannose-6-phosphate aldose-ketose-isomerase | D-mannose-6-phosphate ⇌ 6-O-phosphonato-beta-D-fructofuranose | cytosol | 5.3.1.8 | sbf:JCM31447_05920 | -
rxn06348_c: Protein-N(pai)-phosphohistidine:sugar N(pai)-phosphotransferase | Protein N-pros-phosphohistidine + D-Fructose ⇌ D-fructose-1-phosphate + Protein histidine | cytosol | 2.7.1.69 | fva:FV113G1_20510 | -
rxn38459_c: D-Fructose 1-phosphate D-glyceraldehyde-3-phosphate-lyase | D-fructose-1-phosphate ⇌ Glycerone-phosphate + D-Glyceraldehyde | cytosol | 4.1.2.13 | sbf:JCM31447_22370 | -
rxn14044_c: L-fucose:NAD+ 1-oxidoreductase | L-Fucose + NAD ⇌ L-Fucono-1,5-lactone + NADH + H+ | cytosol | 1.1.1.122 | asz:ASN_3382 | -